MapMan bin: Solute transport > carrier-mediated transport > MFS superfamily > sugar transporter (SUT/SUC)
Species: Quercus lobata
Database: MapMan bin assignment (PLAZA 5.0)
Identifier: 24.2.2.4
Parent bin: Solute transport > carrier-mediated transport > MFS superfamily

Genes assigned to this bin (3):
- LOC115975423 (sucrose transport protein SUC2-like)
- QL03p064873
- QL12p040307
